Protein pupylation in Nonomuraea dietziae

Class: Protein modification. Proteins placed by automatic annotation (unreviewed entries).

Other members. Genes: pafA (FHR33_009350, A0A7W5YFV3)
